L-leucine biosynthesis in Emergencia timonensis

Class: Amino-acid biosynthesis. Proteins placed by automatic annotation (unreviewed entries).

Sub-pathway: L-leucine from 3-methyl-2-oxobutanoate
Step 1 of 4: 2-isopropylmalate synthase (EC 2.3.3.13). Genes: leuA (DW099_06030, A0A415E362)
  3-methyl-2-oxobutanoate + acetyl-CoA + H2O = (2S)-2-isopropylmalate + CoA + H(+) [RHEA:21524]
Step 2 of 4: 3-isopropylmalate dehydratase (EC 4.2.1.33). Genes: leuD (DW099_06020, A0A415E2T2), leuC (DW099_06025, A0A415E319)
  (2R,3S)-3-isopropylmalate = (2S)-2-isopropylmalate [RHEA:32287]
Step 3 of 4: 3-isopropylmalate dehydrogenase (EC 1.1.1.85). Genes: leuB (DW099_06015, A0A415E2W9)
  (2R,3S)-3-isopropylmalate + NAD(+) = 4-methyl-2-oxopentanoate + CO2 + NADH [RHEA:32271]
Step 4 of 4: branched-chain-amino-acid transaminase (EC 2.6.1.42). Genes: DW099_06280 (A0A415E376)
  L-isoleucine + 2-oxoglutarate = (S)-3-methyl-2-oxopentanoate + L-glutamate [RHEA:24801]
  L-valine + 2-oxoglutarate = 3-methyl-2-oxobutanoate + L-glutamate [RHEA:24813]
  L-leucine + 2-oxoglutarate = 4-methyl-2-oxopentanoate + L-glutamate [RHEA:18321]
